Protein lipoylation via endogenous pathway in Gymnodinialimonas ceratoperidinii

Class: Protein modification. Proteins placed by automatic annotation (unreviewed entries).

Sub-pathway: protein N(6)-(lipoyl)lysine from octanoyl-[acyl-carrier-protein]
Step 1 of 2: lipoyl(octanoyl) transferase (EC 2.3.1.181). Genes: lipB (KYE46_14475, A0A8F6TVB0)
  octanoyl-[ACP] + L-lysyl-[protein] = N(6)-octanoyl-L-lysyl-[protein] + holo-[ACP] + H(+) [RHEA:17665]
Step 2 of 2: lipoyl synthase (EC 2.8.1.8). Genes: lipA (KYE46_10180, A0A8F6Y8W3)
  [[Fe-S] cluster scaffold protein carrying a second [4Fe-4S](2+) cluster] + N(6)-octanoyl-L-lysyl-[protein] + 2 oxidized [2Fe-2S]-[ferredoxin] + 2 S-adenosyl-L-methionine + 4 H(+) = [[Fe-S] cluster scaffold protein] + N(6)-[(R)-dihydrolipoyl]-L-lysyl-[protein] + 4 Fe(3+) + 2 hydrogen sulfide + 2 5'-deoxyadenosine + 2 L-methionine + 2 reduced [2Fe-2S]-[ferredoxin] [RHEA:16585]
